Pathway: Terpenoid backbone biosynthesis - Coccidioides immitis
KEGG pathway cim00900
Organism: Coccidioides immitis (Eukaryotes > Fungi > Ascomycetes > Eurotiomycetes)
The steps and any description are KEGG's general ones. This genome's genes are matched to them by orthology.
Class: Metabolism > Metabolism of terpenoids and polyketides

[C5 isoprenoid biosynthesis, mevalonate pathway (module M00095, complete in this genome)]
1. Acetyl-CoA <=> Acetoacetyl-CoA. 2 Acetyl-CoA <=> CoA + Acetoacetyl-CoA (R00238, EC 2.3.1.9). Catalysed by acetyl-CoA C-acetyltransferase: CIMG_02874, CIMG_02262.
2. Acetoacetyl-CoA + Acetyl-CoA => (S)-3-Hydroxy-3-methylglutaryl-CoA. (S)-3-Hydroxy-3-methylglutaryl-CoA + CoA <=> Acetyl-CoA + H2O + Acetoacetyl-CoA (R01978, EC 2.3.3.10). Catalysed by hydroxymethylglutaryl-CoA synthase: CIMG_03635.
3. (S)-3-Hydroxy-3-methylglutaryl-CoA => (R)-Mevalonate. (R)-Mevalonate + CoA + 2 NADP+ <=> (S)-3-Hydroxy-3-methylglutaryl-CoA + 2 NADPH + 2 H+ (R02082, EC 1.1.1.34). Catalysed by hydroxymethylglutaryl-CoA reductase (NADPH): CIMG_04488.
4. (R)-Mevalonate => (R)-5-Phosphomevalonate. ATP + (R)-Mevalonate <=> ADP + (R)-5-Phosphomevalonate (R02245, EC 2.7.1.36). Catalysed by mevalonate kinase: CIMG_05726.
5. (R)-5-Phosphomevalonate => (R)-5-Diphosphomevalonate. ATP + (R)-5-Phosphomevalonate <=> ADP + (R)-5-Diphosphomevalonate (R03245, EC 2.7.4.2). Catalysed by phosphomevalonate kinase: CIMG_00714.
6. (R)-5-Diphosphomevalonate => Isopentenyl diphosphate. ATP + (R)-5-Diphosphomevalonate <=> ADP + Orthophosphate + Isopentenyl diphosphate + CO2 (R01121, EC 4.1.1.33). Catalysed by diphosphomevalonate decarboxylase: CIMG04156 (CIMG_11269).
7. Isopentenyl diphosphate <=> Dimethylallyl diphosphate (R01123, EC 5.3.3.2). Catalysed by isopentenyl-diphosphate Delta-isomerase: CIMG_00236.

[C10-C20 isoprenoid biosynthesis, non-plant eukaryotes (module M00367, complete in this genome)]
1. Dimethylallyl diphosphate + Isopentenyl diphosphate => Geranyl diphosphate. Dimethylallyl diphosphate + Isopentenyl diphosphate <=> Diphosphate + Geranyl diphosphate (R01658, EC 2.5.1.1). Catalysed by farnesyl diphosphate synthase: CIMG_06453; geranylgeranyl diphosphate synthase, type III: CIMG_01052, CIMG_05950.
2. Geranyl diphosphate + Isopentenyl diphosphate => trans,trans-Farnesyl diphosphate. Geranyl diphosphate + Isopentenyl diphosphate <=> Diphosphate + trans,trans-Farnesyl diphosphate (R02003, EC 2.5.1.10). Catalysed by farnesyl diphosphate synthase: CIMG_06453; geranylgeranyl diphosphate synthase, type III: CIMG_01052, CIMG_05950.
3. trans,trans-Farnesyl diphosphate + Isopentenyl diphosphate => Geranylgeranyl diphosphate. trans,trans-Farnesyl diphosphate + Isopentenyl diphosphate <=> Diphosphate + Geranylgeranyl diphosphate (R02061, EC 2.5.1.29). Catalysed by geranylgeranyl diphosphate synthase, type III: CIMG_01052, CIMG_05950.

[Further reactions]
- trans,trans-Farnesyl diphosphate => ditrans,polycis-Polyprenyl diphosphate. trans,trans-Farnesyl diphosphate + n Isopentenyl diphosphate <=> ditrans,polycis-Polyprenyl diphosphate + n Diphosphate (R05556, EC 2.5.1.87). Catalysed by ditrans,polycis-polyprenyl diphosphate synthase: CIMG_01556; dehydrodolichyl diphosphate syntase complex subunit NUS1: CIMG_02324.
- trans,trans-Farnesyl diphosphate => all-trans-Hexaprenyl diphosphate. trans,trans-Farnesyl diphosphate + 3 Isopentenyl diphosphate <=> all-trans-Hexaprenyl diphosphate + 3 Diphosphate (R09245, EC 2.5.1.83). Catalysed by hexaprenyl diphosphate synthase: CIMG_00484.
- trans,trans-Farnesyl diphosphate => S-Farnesyl protein. trans,trans-Farnesyl diphosphate + Protein-cysteine <=> S-Farnesyl protein + Diphosphate (R09844, EC 2.5.1.58). Catalysed by protein farnesyltransferase subunit beta: CIMG00563 (CIMG_12864); protein farnesyltransferase/geranylgeranyltransferase type-1 subunit alpha: CIMG_05727.
- S-Farnesyl protein => Protein C-terminal S-farnesyl-L-cysteine. S-Farnesyl protein + H2O <=> Protein C-terminal S-farnesyl-L-cysteine + Peptide (R09845, EC 3.4.24.84). Catalysed by STE24 endopeptidase: CIMG_09552; intramembrane prenyl-peptidase: CIMG_02653.
- Protein C-terminal S-farnesyl-L-cysteine => Protein C-terminal S-farnesyl-L-cysteine methyl ester. S-Adenosyl-L-methionine + Protein C-terminal S-farnesyl-L-cysteine <=> S-Adenosyl-L-homocysteine + Protein C-terminal S-farnesyl-L-cysteine methyl ester (R04496, EC 2.1.1.100). Catalysed by protein-S-isoprenylcysteine O-methyltransferase: CIMG_00855.
- Farnesylcysteine => 2-trans,6-trans-Farnesal. Farnesylcysteine + Oxygen + H2O <=> 2-trans,6-trans-Farnesal + L-Cysteine + Hydrogen peroxide (R09562, EC 1.8.3.5, 1.8.3.6). Catalysed by prenylcysteine oxidase / farnesylcysteine lyase: CIMG_01871.
- Geranylgeranyl diphosphate => all-trans-Hexaprenyl diphosphate. Geranylgeranyl diphosphate + 2 Isopentenyl diphosphate <=> all-trans-Hexaprenyl diphosphate + 2 Diphosphate (R09246, EC 2.5.1.82). Catalysed by hexaprenyl diphosphate synthase: CIMG_00484.

[Modules complete in this genome]
- C10-C20 isoprenoid biosynthesis, non-plant eukaryotes (M00367)
- C5 isoprenoid biosynthesis, mevalonate pathway (M00095)
